EMBL GEMs Roseivivax halotolerans JCM 10271: Sulfur metabolism
Organism: Roseivivax halotolerans JCM 10271
5 reactions and 1 gene.
The model file names no subsystems; reactions are grouped by the subsystem or pathway that their identifiers have in BiGG, VMH, KEGG or MetaCyc, so a group may be only a fragment of its pathway.

1. Adenosine 5'-phosphosulfate reductase;, EC 1.8.4.10
   Adenosine 5'-phosphosulfate + Reduced thioredoxin -> AMP + 2 H+ + Sulfite + Oxidized thioredoxin  (cytosol)
   Genes: WP_093010166.1

2. Sulfite reductase (NADPH2), EC 1.8.1.2
   5 H+ + 3 Nicotinamide adenine dinucleotide phosphate - reduced + Sulfite -> 3 H2O + Hydrogen sulfide + 3 Nicotinamide adenine dinucleotide phosphate  (cytosol)

3. Thiosulfate Reductase, EC 2.8.1.3
   2 Reduced glutathione + Thiosulfate <-> Oxidized glutathione + Hydrogen sulfide + Sulfite  (cytosol)

4. Metanesulfonate reductase  NADPH2, EC 1.8.2.2
   3 H2O + 3 Nicotinamide adenine dinucleotide phosphate + Methanethiol <-> 4 H+ + Methanesulfonate + 3 Nicotinamide adenine dinucleotide phosphate - reduced  (cytosol)

5. Sulfite reductase (menaquinol) periplasmic
   3 Menaquinol 8 [cytosol] + 2 H+ [periplasm] + Sulfite [periplasm] -> 3 Menaquinone 8 [cytosol] + 3 H2O [periplasm] + Hydrogen sulfide [periplasm]